Organism: Salegentibacter salinarum. Proteins placed by automatic annotation (unreviewed entries).

Sub-pathway: protein N(6)-(lipoyl)lysine from octanoyl-[acyl-carrier-protein]
Step 1 of 2: lipoyl(octanoyl) transferase (EC 2.3.1.181). Genes: lipB (APR41_17230, A0A2N0TWG7)
  octanoyl-[ACP] + L-lysyl-[protein] = N(6)-octanoyl-L-lysyl-[protein] + holo-[ACP] + H(+) [RHEA:17665]
Step 2 of 2: lipoyl synthase (EC 2.8.1.8). Genes: lipA (APR41_03585, A0A2N0TU45)
  [[Fe-S] cluster scaffold protein carrying a second [4Fe-4S](2+) cluster] + N(6)-octanoyl-L-lysyl-[protein] + 2 oxidized [2Fe-2S]-[ferredoxin] + 2 S-adenosyl-L-methionine + 4 H(+) = [[Fe-S] cluster scaffold protein] + N(6)-[(R)-dihydrolipoyl]-L-lysyl-[protein] + 4 Fe(3+) + 2 hydrogen sulfide + 2 5'-deoxyadenosine + 2 L-methionine + 2 reduced [2Fe-2S]-[ferredoxin] [RHEA:16585]

Pathway: protein lipoylation via endogenous pathway (protein modification) in Salegentibacter salinarum.
